UMP biosynthesis via salvage pathway in Legionella drozanskii LLAP-1

Class: Pyrimidine metabolism. Proteins placed by automatic annotation (unreviewed entries).

Sub-pathway: UMP from uracil
Step 1 of 1: uracil phosphoribosyltransferase (EC 2.4.2.9). Genes: upp (Ldro_1125, A0A0W0SVV8)
  UMP + diphosphate = 5-phospho-alpha-D-ribose 1-diphosphate + uracil [RHEA:13017]

Sub-pathway: UMP from uridine
Step 1 of 1: uridine/cytidine kinase (EC 2.7.1.48). Genes: udk (Ldro_2344, A0A0W0SRW0)
  cytidine + ATP = CMP + ADP + H(+) [RHEA:24674]
  uridine + ATP = UMP + ADP + H(+) [RHEA:16825]
